paspaline biosynthesis in Penicillium roqueforti
Subsystem of Proqueforti (Penicillium-GEMs), a genome-scale metabolic model of Penicillium roqueforti. It holds 5 reactions and 3 genes.
The model file names no subsystems; reactions are grouped by the subsystem or pathway that their identifiers have in BiGG, VMH, KEGG or MetaCyc, so a group may be only a fragment of its pathway.

reaction | equation | compartment | EC | gene rule | PMID
no name ENZRXN-22754 | (1S,2R)-1-C-(indol-3-yl)glycerol 3-phosphate + geranylgeranyl diphosphate → diphosphate + 3-geranylgeranylindole + D-glyceraldehyde 3-phosphate | CCO-CYTOSOL | - | LCP9604111_1715 | -
no name ENZRXN-22755 | H+ + NADPH + oxygen + 3-geranylgeranylindole → NADP+ + H2O + 10,11-epoxy-3-geranylgeranylindole | CCO-CYTOSOL | - | LCP9604111_1717 | -
no name ENZRXN-22757 | 10,11-epoxy-3-geranylgeranylindole → emindole-SB | CCO-CYTOSOL | - | LCP9604111_1716 | -
no name ENZRXN-22756 | emindole-SB + NADPH + oxygen + H+ → 14,15-epoxyemindole-SB + H2O + NADP+ | CCO-CYTOSOL | - | LCP9604111_1717 | -
no name ENZRXN-22758 | 14,15-epoxyemindole-SB → paspaline | CCO-CYTOSOL | - | LCP9604111_1716 | -

Genes: LCP9604111_1716, LCP9604111_1715, LCP9604111_1717